One subsystem of 2213046.3 (emmamglass/ProbioticsAndWomensHealth), a genome-scale metabolic model of Robertkochia solimangrovi: 17 reactions and 16 genes.
The model file names no subsystems; reactions are grouped by the subsystem or pathway that their identifiers have in BiGG, VMH, KEGG or MetaCyc, so a group may be only a fragment of its pathway.
Gene identifiers with a prefix, such as gaa:HX109_12770, appear to be sequence matches in KEGG and can belong to other species.

reaction | equation | compartment | EC | gene rule | PMID
(2R,3S)-3-isopropylmalate:NAD+ oxidoreductase | 3-Isopropylmalate + NAD ⇌ 2-isopropyl-3-oxosuccinate + NADH + H+ | cytosol | 1.1.1.85 | gaa:HX109_12770 | -
L-Isoleucine:NAD+ oxidoreductase(deaminating) | L-Isoleucine + H2O + NAD ⇌ 3MOP + NADH + NH3 + H+ | cytosol | 1.4.1.9 | ase:ACPL_4325 or gaa:HX109_11235 | -
Isopropylmalate Isomerase | 3-Isopropylmalate ⇌ 2-Isopropylmaleate + H2O | cytosol | 4.2.1.33 | gaa:HX109_12775 or gaa:HX109_12780 | -
Isopropylmalate Isomerase | 2-Isopropylmalate ⇌ H2O + 2-Isopropylmaleate | cytosol | 4.2.1.33 | gaa:HX109_12775 or gaa:HX109_12780 | -
(R)-2-Methylmalate Hydro-Lyase | D-Citramalate ⇌ H2O + Citraconate | cytosol | 4.2.1.35 | gaa:HX109_12775 or gaa:HX109_12780 | -
2-methylmaleate hydratase | Citraconate + H2O ⇌ D-erythro-3-Methylmalate | cytosol | - | gaa:HX109_12775 or gaa:HX109_12780 | -
(2R,3S)-3-methylmalate:NAD+ oxidoreductase | D-erythro-3-Methylmalate + NAD → 2-Oxobutyrate + NADH + CO2 | cytosol | 1.1.1.85 | gaa:HX109_12770 | -
Acetolactate Synthase | Pyruvate + H+ + 2-Oxobutyrate ⇌ CO2 + 2-Aceto-2-hydroxybutanoate | cytosol | 2.2.1.6 | rub:GBA63_11955 or fcm:BIW12_14345 or gaa:HX109_12435 | -
(S)-2-Aceto-2-hydroxybutanoate:NADP+ oxidoreductase (isomerizing) | 2-Aceto-2-hydroxybutanoate ⇌ (R)-3-Hydroxy-3-methyl-2-oxopentanoate | cytosol | 1.1.1.86, 5.4.99.3 | gaa:HX109_12445 | -
(R)-2,3-Dihydroxy-3-methylpentanoate:NADP+ oxidoreductase | NADP + 2,3-Dihydroxy-3-methylvalerate ⇌ NADPH + H+ + (R)-3-Hydroxy-3-methyl-2-oxopentanoate | cytosol | 1.1.1.86 | gaa:HX109_12445 | -
Dihydroxy-Acid Dehydratase | 2,3-Dihydroxy-3-methylvalerate → H2O + 3MOP | cytosol | 4.2.1.9 | gaa:HX109_12430 | -
(R)-2,3-Dihydroxy-3-methylbutanoate:NADP+ oxidoreductase | NADP + 2,3-Dihydroxy-isovalerate ⇌ NADPH + H+ + 2-Oxo-3-hydroxyisovalerate | cytosol | 1.1.1.86 | gaa:HX109_12445 | -
(S)-2-Acetolactate methylmutase | (2S)-2-hydroxy-2-methyl-3-oxobutanoate ⇌ 2-Oxo-3-hydroxyisovalerate | cytosol | 1.1.1.86, 5.4.99.3 | gaa:HX109_12445 | -
(S)-2-acetolactate pyruvate-lyase (carboxylating) | 2 Pyruvate + H+ → CO2 + (2S)-2-hydroxy-2-methyl-3-oxobutanoate | cytosol | 2.2.1.6, 4.1.3.18 | rub:GBA63_11955 or fcm:BIW12_14345 or gaa:HX109_12435 | -
(R)-2,3-Dihydroxy-3-methylbutanoate:NADP+ oxidoreductase (isomerizing) | (2S)-2-hydroxy-2-methyl-3-oxobutanoate + NADPH + H+ ⇌ NADP + (2R)-2,3-dihydroxy-3-methylbutanoate | cytosol | 1.1.1.86 | gaa:HX109_12445 | -
(R)-2,3-Dihydroxy-3-methylbutanoate hydro-lyase | (2R)-2,3-dihydroxy-3-methylbutanoate → H2O + 3-Methyl-2-oxobutanoate | cytosol | 4.2.1.9 | gaa:HX109_12430 | -
2-Isopropylmalate Synthase | H2O + Acetyl-CoA + 3-Methyl-2-oxobutanoate → 2-Isopropylmalate + CoA + H+ | cytosol | 2.3.3.13, 4.1.3.12 | cdy:F3K33_10860 or puf:UFO1_2312 or rim:ROI_02210 or acel:acsn021_37080 or sku:Sulku_2675 or gaa:HX109_12785 | -

Subsystem: Valine, leucine and isoleucine biosynthesis